PSME_00049819 targets
Pseudotsuga menziesii, PlantRegMap

Method: promoter scan with the factor's binding motif, no further support

Genes with the motif in their promoter (863):
PSME_00000167, PSME_00000181, PSME_00000386, PSME_00000410, PSME_00000438, PSME_00000484, PSME_00000536, PSME_00000544, PSME_00000586, PSME_00000831, PSME_00000854, PSME_00000893, PSME_00001145, PSME_00001252, PSME_00001258, PSME_00001386, PSME_00001419, PSME_00001442, PSME_00001584, PSME_00001597, PSME_00001669, PSME_00001698, PSME_00001731, PSME_00001790, PSME_00001895,
PSME_00001972, PSME_00001990, PSME_00002120, PSME_00002200, PSME_00002222, PSME_00002265, PSME_00002330, PSME_00002394, PSME_00002436, PSME_00002538, PSME_00002613, PSME_00002615, PSME_00002620, PSME_00002730, PSME_00002807, PSME_00002849, PSME_00002976, PSME_00003005, PSME_00003027, PSME_00003036, PSME_00003050, PSME_00003051, PSME_00003199, PSME_00003278, PSME_00003289,
PSME_00003319, PSME_00003439, PSME_00003516, PSME_00003584, PSME_00003591, PSME_00003596, PSME_00003621, PSME_00003755, PSME_00003783, PSME_00003811, PSME_00003856, PSME_00003925, PSME_00004028, PSME_00004259, PSME_00004308, PSME_00004393, PSME_00004683, PSME_00004727, PSME_00004757, PSME_00004899, PSME_00004939, PSME_00004942, PSME_00005161, PSME_00005196, PSME_00005205,
PSME_00005271, PSME_00005323, PSME_00005386, PSME_00005421, PSME_00005491, PSME_00005539, PSME_00005557, PSME_00005711, PSME_00005788, PSME_00005789, PSME_00005798, PSME_00005807, PSME_00005991, PSME_00006028, PSME_00006080, PSME_00006167, PSME_00006240, PSME_00006249, PSME_00006417, PSME_00006449, PSME_00006450, PSME_00006519, PSME_00006521, PSME_00006707, PSME_00006847,
PSME_00006959, PSME_00006969, PSME_00007104, PSME_00007184, PSME_00007243, PSME_00007372, PSME_00007608, PSME_00007609, PSME_00007610, PSME_00007637, PSME_00007655, PSME_00007656, PSME_00007982, PSME_00008164, PSME_00008200, PSME_00008202, PSME_00008228, PSME_00008329, PSME_00008368, PSME_00008434, PSME_00008442, PSME_00008469, PSME_00008471, PSME_00008560, PSME_00008765,
PSME_00008787, PSME_00008844, PSME_00008920, PSME_00009275, PSME_00009513, PSME_00009554, PSME_00009604, PSME_00009630, PSME_00009665, PSME_00009686, PSME_00009744, PSME_00009753, PSME_00009822, PSME_00009824, PSME_00009852, PSME_00009853, PSME_00009908, PSME_00009951, PSME_00010027, PSME_00010054, PSME_00010140, PSME_00010184, PSME_00010216, PSME_00010421, PSME_00010531,
PSME_00010534, PSME_00010654, PSME_00010706, PSME_00010738, PSME_00010802, PSME_00010826, PSME_00010958, PSME_00010978, PSME_00011013, PSME_00011034, PSME_00011164, PSME_00011567, PSME_00011580, PSME_00011658, PSME_00011659, PSME_00011735, PSME_00011736, PSME_00011891, PSME_00012038, PSME_00012095, PSME_00012360, PSME_00012372, PSME_00012381, PSME_00012445, PSME_00012456,
PSME_00012514, PSME_00012576, PSME_00012606, PSME_00012660, PSME_00012677, PSME_00012678, PSME_00012717, PSME_00012766, PSME_00012816, PSME_00012833, PSME_00012901, PSME_00012942, PSME_00013001, PSME_00013086, PSME_00013194, PSME_00013327, PSME_00013396, PSME_00013397, PSME_00013580, PSME_00013586, PSME_00013704, PSME_00013781, PSME_00013934, PSME_00014045, PSME_00014145,
PSME_00014261, PSME_00014329, PSME_00014332, PSME_00014540, PSME_00014651, PSME_00014669, PSME_00014836, PSME_00014886, PSME_00014926, PSME_00015010, PSME_00015072, PSME_00015074, PSME_00015113, PSME_00015141, PSME_00015155, PSME_00015196, PSME_00015263, PSME_00015295, PSME_00015535, PSME_00015569, PSME_00015700, PSME_00015720, PSME_00015766, PSME_00015767, PSME_00015769,
PSME_00015816, PSME_00015856, PSME_00016231, PSME_00016249, PSME_00016382, PSME_00016390, PSME_00016477, PSME_00016480, PSME_00016485, PSME_00016522, PSME_00016578, PSME_00016594, PSME_00016597, PSME_00016630, PSME_00016723, PSME_00016728, PSME_00016837, PSME_00016865, PSME_00016893, PSME_00016918, PSME_00016939, PSME_00017014, PSME_00017073, PSME_00017230, PSME_00017358,
PSME_00017372, PSME_00017383, PSME_00017414, PSME_00017527, PSME_00017614, PSME_00017873, PSME_00017964, PSME_00017992, PSME_00018110, PSME_00018268, PSME_00018317, PSME_00018329, PSME_00018348, PSME_00018431, PSME_00018485, PSME_00018488, PSME_00018522, PSME_00018536, PSME_00018558, PSME_00018624, PSME_00018711, PSME_00018735, PSME_00018757, PSME_00018813, PSME_00018874,
PSME_00018886, PSME_00018892, PSME_00018938, PSME_00019081, PSME_00019090, PSME_00019107, PSME_00019159, PSME_00019171, PSME_00019253, PSME_00019263, PSME_00019311, PSME_00019399, PSME_00019478, PSME_00019479, PSME_00019566, PSME_00019772, PSME_00019785, PSME_00019847, PSME_00019903, PSME_00020045, PSME_00020052, PSME_00020214, PSME_00020262, PSME_00020294, PSME_00020305,
PSME_00020332, PSME_00020429, PSME_00020459, PSME_00020561, PSME_00020623, PSME_00020685, PSME_00020686, PSME_00020695, PSME_00020710, PSME_00020772, PSME_00020793, PSME_00020816, PSME_00020903, PSME_00020913, PSME_00020952, PSME_00021023, PSME_00021033, PSME_00021060, PSME_00021078, PSME_00021168, PSME_00021305, PSME_00021325, PSME_00021406, PSME_00021438, PSME_00021507,
PSME_00021608, PSME_00021645, PSME_00021706, PSME_00021716, PSME_00021804, PSME_00021826, PSME_00021831, PSME_00021922, PSME_00022048, PSME_00022103, PSME_00022158, PSME_00022230, PSME_00022304, PSME_00022445, PSME_00022613, PSME_00022787, PSME_00022789, PSME_00022818, PSME_00022944, PSME_00023015, PSME_00023049, PSME_00023056, PSME_00023060, PSME_00023072, PSME_00023182,
PSME_00023195, PSME_00023243, PSME_00023270, PSME_00023319, PSME_00023366, PSME_00023394, PSME_00023492, PSME_00023546, PSME_00023710, PSME_00023838, PSME_00023961, PSME_00024010, PSME_00024042, PSME_00024078, PSME_00024374, PSME_00024509, PSME_00024510, PSME_00024605, PSME_00024654, PSME_00024663, PSME_00024679, PSME_00024692, PSME_00024851, PSME_00024917, PSME_00024919,
PSME_00025028, PSME_00025035, PSME_00025043, PSME_00025115, PSME_00025180, PSME_00025300, PSME_00025476, PSME_00025482, PSME_00025541, PSME_00025714, PSME_00025811, PSME_00025848, PSME_00025865, PSME_00025878, PSME_00025928, PSME_00025929, PSME_00025930, PSME_00026023, PSME_00026024, PSME_00026025, PSME_00026085, PSME_00026114, PSME_00026310, PSME_00026324, PSME_00026406,
PSME_00026424, PSME_00026651, PSME_00026774, PSME_00026796, PSME_00027001, PSME_00027142, PSME_00027441, PSME_00027595, PSME_00027653, PSME_00027682, PSME_00027721, PSME_00027782, PSME_00027921, PSME_00027933, PSME_00027945, PSME_00028011, PSME_00028020, PSME_00028021, PSME_00028077, PSME_00028078, PSME_00028083, PSME_00028276, PSME_00028305, PSME_00028321, PSME_00028333,
PSME_00028527, PSME_00028688, PSME_00028749, PSME_00028793, PSME_00028944, PSME_00028954, PSME_00029157, PSME_00029196, PSME_00029240, PSME_00029245, PSME_00029305, PSME_00029306, PSME_00029336, PSME_00029482, PSME_00029705, PSME_00029722, PSME_00029745, PSME_00029750, PSME_00029968, PSME_00030018, PSME_00030099, PSME_00030277, PSME_00030304, PSME_00030343, PSME_00030356,
PSME_00030369, PSME_00030427, PSME_00030603, PSME_00030623, PSME_00030655, PSME_00030697, PSME_00030735, PSME_00030897, PSME_00030994, PSME_00031000, PSME_00031099, PSME_00031254, PSME_00031277, PSME_00031324, PSME_00031607, PSME_00031609, PSME_00031691, PSME_00031692, PSME_00031709, PSME_00031893, PSME_00032037, PSME_00032117, PSME_00032140, PSME_00032180, PSME_00032373,
PSME_00032462, PSME_00032484, PSME_00032496, PSME_00032503, PSME_00032508, PSME_00032578, PSME_00032609, PSME_00032612, PSME_00032723, PSME_00032821, PSME_00032961, PSME_00033015, PSME_00033029, PSME_00033068, PSME_00033177, PSME_00033184, PSME_00033239, PSME_00033359, PSME_00033497, PSME_00033542, PSME_00033545, PSME_00033573, PSME_00033602, PSME_00033938, PSME_00033943,
PSME_00033983, PSME_00033986, PSME_00034034, PSME_00034122, PSME_00034123, PSME_00034248, PSME_00034277, PSME_00034435, PSME_00034474, PSME_00034582, PSME_00034779, PSME_00034856, PSME_00034862, PSME_00034912, PSME_00034993, PSME_00035073, PSME_00035081, PSME_00035113, PSME_00035123, PSME_00035187, PSME_00035189, PSME_00035190, PSME_00035320, PSME_00035324, PSME_00035339,
PSME_00035358, PSME_00035438, PSME_00035573, PSME_00035606, PSME_00035646, PSME_00035775, PSME_00035776, PSME_00036018, PSME_00036075, PSME_00036103, PSME_00036118, PSME_00036160, PSME_00036170, PSME_00036303, PSME_00036354, PSME_00036480, PSME_00036619, PSME_00036651, PSME_00036715, PSME_00036722, PSME_00036802, PSME_00036830, PSME_00036837, PSME_00036842, PSME_00036911,
PSME_00036955, PSME_00037008, PSME_00037108, PSME_00037119, PSME_00037189, PSME_00037200, PSME_00037335, PSME_00037355, PSME_00037376, PSME_00037391, PSME_00037410, PSME_00037412, PSME_00037417, PSME_00037449, PSME_00037453, PSME_00037464, PSME_00037495, PSME_00037525, PSME_00037603, PSME_00037658, PSME_00037700, PSME_00037745, PSME_00037771, PSME_00037787, PSME_00037790,
PSME_00037817, PSME_00037912, PSME_00038112, PSME_00038136, PSME_00038334, PSME_00038382, PSME_00038384, PSME_00038417, PSME_00038510, PSME_00038514, PSME_00038524, PSME_00038527, PSME_00038572, PSME_00038626, PSME_00038778, PSME_00038784, PSME_00038817, PSME_00038854, PSME_00039236, PSME_00039309, PSME_00039317, PSME_00039350, PSME_00039491, PSME_00039583, PSME_00039808,
PSME_00039828, PSME_00039884, PSME_00039923, PSME_00039992, PSME_00040012, PSME_00040089, PSME_00040124, PSME_00040158, PSME_00040229, PSME_00040319, PSME_00040364, PSME_00040481, PSME_00040488, PSME_00040570, PSME_00040612, PSME_00040619, PSME_00040684, PSME_00040758, PSME_00040760, PSME_00040860, PSME_00040911, PSME_00040987, PSME_00041093, PSME_00041119, PSME_00041409,
PSME_00041435, PSME_00041463, PSME_00041608, PSME_00041653, PSME_00041691, PSME_00041710, PSME_00041869, PSME_00041917, PSME_00041996, PSME_00042099, PSME_00042133, PSME_00042155, PSME_00042225, PSME_00042266, PSME_00042295, PSME_00042413, PSME_00042512, PSME_00042568, PSME_00042621, PSME_00042643, PSME_00042671, PSME_00042706, PSME_00042719, PSME_00042925, PSME_00042965,
PSME_00042997, PSME_00043050, PSME_00043060, PSME_00043075, PSME_00043148, PSME_00043276, PSME_00043301, PSME_00043465, PSME_00043490, PSME_00043603, PSME_00043697, PSME_00043732, PSME_00043768, PSME_00043849, PSME_00043869, PSME_00044086, PSME_00044371, PSME_00044496, PSME_00044523, PSME_00044533, PSME_00044572, PSME_00044584, PSME_00044629, PSME_00044648, PSME_00044666,
PSME_00044718, PSME_00044800, PSME_00044805, PSME_00044858, PSME_00044874, PSME_00044875, PSME_00044883, PSME_00044986, PSME_00045137, PSME_00045223, PSME_00045272, PSME_00045335, PSME_00045461, PSME_00045791, PSME_00045890, PSME_00045997, PSME_00046024, PSME_00046047, PSME_00046063, PSME_00046561, PSME_00046581, PSME_00046615, PSME_00046660, PSME_00046685, PSME_00046747,
PSME_00046826, PSME_00047070, PSME_00047071, PSME_00047133, PSME_00047213, PSME_00047229, PSME_00047353, PSME_00047371, PSME_00047378, PSME_00047447, PSME_00047450, PSME_00047456, PSME_00047538, PSME_00047573, PSME_00047602, PSME_00047616, PSME_00047670, PSME_00047820, PSME_00047822, PSME_00047835, PSME_00047864, PSME_00047872, PSME_00047937, PSME_00048029, PSME_00048065,
PSME_00048135, PSME_00048155, PSME_00048185, PSME_00048243, PSME_00048248, PSME_00048301, PSME_00048343, PSME_00048419, PSME_00048438, PSME_00048465, PSME_00048529, PSME_00048708, PSME_00048768, PSME_00048781, PSME_00048836, PSME_00048939, PSME_00049048, PSME_00049154, PSME_00049298, PSME_00049427, PSME_00049633, PSME_00049639, PSME_00049705, PSME_00049788, PSME_00049793,
PSME_00049923, PSME_00049937, PSME_00049991, PSME_00049994, PSME_00050048, PSME_00050049, PSME_00050116, PSME_00050273, PSME_00050346, PSME_00050399, PSME_00050460, PSME_00050463, PSME_00050499, PSME_00050546, PSME_00050648, PSME_00050705, PSME_00050785, PSME_00050802, PSME_00050862, PSME_00050867, PSME_00050922, PSME_00050999, PSME_00051231, PSME_00051358, PSME_00051443,
PSME_00051446, PSME_00051633, PSME_00051684, PSME_00051799, PSME_00051896, PSME_00051909, PSME_00051964, PSME_00052054, PSME_00052326, PSME_00052387, PSME_00052410, PSME_00052426, PSME_00052443, PSME_00052449, PSME_00052539, PSME_00052677, PSME_00052690, PSME_00052836, PSME_00052871, PSME_00052876, PSME_00052877, PSME_00052932, PSME_00053107, PSME_00053140, PSME_00053255,
PSME_00053296, PSME_00053342, PSME_00053493, PSME_00053529, PSME_00053576, PSME_00053629, PSME_00053663, PSME_00053696, PSME_00053731, PSME_00053732, PSME_00053762, PSME_00053766, PSME_00053795, PSME_00053815, PSME_00053941, PSME_00053946, PSME_00053948, PSME_00054112, PSME_00054281, PSME_00054282, PSME_00054348, PSME_00054363, PSME_00054447, PSME_00054457, PSME_00054531,
PSME_00054742, PSME_00054805, PSME_00054807, PSME_00054828, PSME_00054840, PSME_00054928, PSME_00054966, PSME_00055048, PSME_00055095, PSME_00055115, PSME_00055165, PSME_00055222, PSME_00055329, PSME_00055460, PSME_00055484, PSME_00055503, PSME_00055549, PSME_00055611, PSME_00055690, PSME_00055741, PSME_00055747, PSME_00055759, PSME_00055843, PSME_00055960, PSME_00056110,
PSME_00056426, PSME_00056441, PSME_00056534, PSME_00056632, PSME_00056721, PSME_00056748, PSME_00056799, PSME_00056855, PSME_00056857, PSME_00057000, PSME_00057013, PSME_00057170, PSME_00057252
